EMBL GEMs Pantoea rwandensis ND04: Methionine Metabolism
Organism: Pantoea rwandensis ND04
15 reactions and 16 genes.
The model file names no subsystems; reactions are grouped by the subsystem or pathway that their identifiers have in BiGG, VMH, KEGG or MetaCyc, so a group may be only a fragment of its pathway.

reaction | equation | compartment | EC | gene rule | PMID
Homoserine O-succinyltransferase | L-Homoserine + Succinyl-CoA -> CoA + O-Succinyl-L-homoserine | cytosol | 2.3.1.46 | WP_034827128.1 | -
O-succinylhomoserine lyase (L-cysteine) | L-Cysteine + O-Succinyl-L-homoserine -> L-Cystathionine + H+ + Succinate | cytosol | 2.5.1.48 | WP_038644098.1 | -
Cystathionine b-lyase | L-Cystathionine + H2O -> L-Homocysteine + Ammonium + Pyruvate | cytosol | 4.4.1.8 | WP_038644710.1 or WP_038647203.1 | -
Homocysteine S-methyltransferase | S-Adenosyl-L-methionine + L-Homocysteine -> S-Adenosyl-L-homocysteine + H+ + L-Methionine | cytosol | 2.1.1.10 | WP_038645289.1 | -
S-adenosylhomocysteine nucleosidase | S-Adenosyl-L-homocysteine + H2O -> Adenine + S-Ribosyl-L-homocysteine | cytosol | 3.2.2.9 | WP_038648953.1 or WP_038648956.1 | -
S-ribosylhomocysteine cleavage enzyme | S-Ribosyl-L-homocysteine -> 4,5-dihydroxy-2,3-pentanedione + L-Homocysteine | cytosol | 4.4.1.21 | WP_034822217.1 | -
4,5-dihydroxy-2,3-pentanedione cyclization (spontaneous) | 4,5-dihydroxy-2,3-pentanedione -> H2O + 4-hydroxy-5-methyl-3(2H)-furanone | cytosol | - | none (spontaneous) | -
Homocysteine Methyltransferase | L-Homocysteine + S-Methyl-L-methionine -> H+ + 2 L-Methionine | cytosol | 2.1.1.10 | WP_038645289.1 | -
Methionine adenosyltransferase | ATP + H2O + L-Methionine -> S-Adenosyl-L-methionine + Phosphate + Diphosphate | cytosol | 2.5.1.6 | WP_038644924.1 | -
Cytosine 5 methyltransferase | S-Adenosyl-L-methionine + Cytosine <-> S-Adenosyl-L-homocysteine + H+ + 5-Methylcytosine | cytosol | 2.1.1.37 | - | -
Methionine g lyase | H2O + L-Methionine -> 2-Oxobutanoate + Ammonium + Methanethiol | cytosol | 4.4.1.11 | WP_038648998.1 | -
Methionine synthase | 5-Methyltetrahydrofolate + L-Homocysteine -> H+ + L-Methionine + 5,6,7,8-Tetrahydrofolate | cytosol | 2.1.1.13 | WP_038643783.1 or WP_038649728.1 | -
METS | 5-Methyltetrahydrofolate + L-Homocysteine -> L-Methionine + 5,6,7,8-Tetrahydrofolate | cytosol | 2.1.1.13 | WP_038643783.1 or WP_038649728.1 | -
L-methionine-S-oxide reductase | L-Methionine Sulfoxide + Reduced thioredoxin -> H2O + L-Methionine + Oxidized thioredoxin | cytosol | 1.8.4.14 | WP_038647471.1 or (WP_003851963.1 and WP_038647471.1) or (WP_038645267.1 and WP_038647471.1) | -
L-methionine-R-sulfoxide reductase | L-methionine-R-sulfoxide + Reduced thioredoxin -> H2O + L-Methionine + Oxidized thioredoxin | cytosol | 1.8.4.14 | (WP_003851963.1 and WP_034828790.1) or (WP_034828790.1 and WP_038645267.1) | -

Genes: WP_038648953.1, WP_038648956.1, WP_038644710.1, WP_038647203.1, WP_038645289.1, WP_034827128.1, WP_038644924.1, WP_038648998.1, WP_038643783.1, WP_038649728.1, WP_038647471.1, WP_003851963.1, WP_038645267.1, WP_034828790.1, WP_034822217.1, WP_038644098.1